Alternate Carbon Metabolism in Actinobaculum massiliense FC3
Subsystem of EMBL GEMs Actinobaculum massiliense FC3, a genome-scale metabolic model of Actinobaculum massiliense FC3. It holds 79 reactions and 46 genes.
The model file names no subsystems; reactions are grouped by the subsystem or pathway that their identifiers have in BiGG, VMH, KEGG or MetaCyc, so a group may be only a fragment of its pathway.

1. 2-dehydro-D-gluconate reductase (NADPH), EC 1.1.1.215
   H+ + NADPH + 2-Dehydro-D-gluconate -> D-Gluconate + NADP+  (cytosol)

2. 2hh24dd hydratase
   H2O + 2-Hydroxyhepta-2-4-dienedioate -> 2,4-Dihydroxyhept-2-enedioate  (cytosol)
   Genes: WP_007000394.1

3. 2,4-dihydroxyhept-2-ene-1,7-dioic acid aldolase, EC 4.1.2.52
   2,4-Dihydroxyhept-2-enedioate -> Pyruvate + Succinic semialdehyde  (cytosol)

4. N-acetylmuramate 6-phosphate hydrolase, EC 4.2.1.126
   N-acetylmuramate 6-phosphate + H2O -> N-Acetyl-D-glucosamine 6-phosphate + D-Lactate  (cytosol)

5. N-acetylglucosamine-6-phosphate deacetylase, EC 3.5.1.25
   N-Acetyl-D-glucosamine 6-phosphate + H2O -> Acetate + D-Glucosamine 6-phosphate  (cytosol)
   Genes: WP_007000327.1

6. Glucosamine-6-phosphate deaminase, EC 3.5.99.6
   D-Glucosamine 6-phosphate + H2O -> D-Fructose 6-phosphate + Ammonium  (cytosol)
   Genes: WP_007000889.1

7. D-fructose 6-phosphate phosphatase
   D-Fructose 6-phosphate + H2O -> D-Fructose + Phosphate  (cytosol)
   Genes: WP_007001295.1

8. Hexokinase (D-fructose:ATP), EC 2.7.1.4
   ATP + D-Fructose -> ADP + D-Fructose 6-phosphate + H+  (cytosol)
   Genes: WP_007001217.1

9. Mannose-6-phosphate isomerase, EC 5.3.1.8
   D-Mannose 6-phosphate <-> D-Fructose 6-phosphate  (cytosol)
   Genes: WP_007001275.1

10. Xylose isomerase, EC 5.3.1.5
   D-Glucose <-> D-Fructose  (cytosol)
   Genes: WP_007001116.1

11. N-acetylmannosamine 6-phosphate epimerase, EC 5.1.3.9
   N-Acetyl-D-mannosamine 6-phosphate <-> N-Acetyl-D-glucosamine 6-phosphate  (cytosol)
   Genes: WP_007000888.1

12. N-Acetylneuraminate lyase, EC 4.1.3.3
   N-Acetylneuraminate -> N-Acetyl-D-mannosamine + Pyruvate  (cytosol)
   Genes: WP_007000882.1

13. N-acetyl-D-mannosamine kinase, EC 2.7.1.60
   N-Acetyl-D-mannosamine + ATP -> N-Acetyl-D-mannosamine 6-phosphate + ADP + H+  (cytosol)
   Genes: WP_007000887.1

14. Alcohol dehydrogenase (glycerol), EC 1.1.1.72
   D-Glyceraldehyde + H+ + NADH <-> Glycerol + NAD+  (cytosol)
   Genes: WP_007000248.1

15. Glycerol dehydrogenase, EC 1.1.1.6
   Glycerol + NAD+ -> Dihydroxyacetone + H+ + NADH  (cytosol)
   Genes: WP_007001541.1

16. Glycerol kinase, EC 2.7.1.30
   ATP + Glycerol -> ADP + Glycerol 3-phosphate + H+  (cytosol)

17. Glycerol-3-phosphatase, EC 3.1.3.21
   Glycerol 3-phosphate + H2O -> Glycerol + Phosphate  (cytosol)
   Genes: WP_007001295.1

18. Allantoate amidohydrolase, EC 3.5.3.9
   Allantoate + 2 H+ + 2 H2O -> CO2 + 2 Ammonium + (-)-Ureidoglycolate  (cytosol)

19. Arginine deiminase, EC 3.5.3.6
   L-Arginine + H2O -> L-Citrulline + Ammonium  (cytosol)
   Genes: WP_007001852.1

20. 3,5-cyclic-nucleotide phosphodiesterase
   H2O + Cyclic diguanosine monophosphate -> H+ + 5-Phosphoguanylyl(3->5)guanosine  (cytosol)
   Genes: WP_007001270.1

21. Cytidine hydrolase, EC 3.2.2.8
   Cytidine + H2O -> Cytosine + D-Ribose  (cytosol)
   Genes: WP_007001455.1

22. Ribokinase, EC 2.7.1.15
   ATP + D-Ribose -> ADP + H+ + Alpha-D-Ribose 5-phosphate  (cytosol)
   Genes: WP_040317322.1

23. Ribose 5-phosphate phosphatase
   H2O + Alpha-D-Ribose 5-phosphate -> Phosphate + D-Ribose  (cytosol)
   Genes: WP_007001295.1

24. Beta-fructofuranosidase, EC 3.2.1.26
   H2O + Sucrose 6-phosphate -> D-Fructose + D-Glucose 6-phosphate  (cytosol)
   Genes: WP_007000488.1

25. Phosphoglucomutase, EC 5.4.2.5
   D-Glucose 1-phosphate <-> D-Glucose 6-phosphate  (cytosol)
   Genes: WP_007000852.1 or WP_007001513.1

26. Glucarate dehydratase, EC 4.2.1.40
   D-Glucarate -> 5-Dehydro-4-deoxy-D-glucarate + H2O  (cytosol)
   Genes: WP_007000675.1

27. 5-dehydro-4-deoxyglucarate aldolase, EC 4.1.2.20
   5-Dehydro-4-deoxy-D-glucarate -> 2-Hydroxy-3-oxopropanoate + Pyruvate  (cytosol)

28. Tartronate semialdehyde reductase, EC 1.1.1.60
   2-Hydroxy-3-oxopropanoate + H+ + NADH <-> (R)-Glycerate + NAD+  (cytosol)
   Genes: WP_007000674.1

29. Galactitol-1-phosphate dehydrogenase, EC 1.1.1.251, 1.1.1.
   Galactitol 1-phosphate + NAD+ <-> H+ + NADH + D-Tagatose 6-phosphate  (cytosol)

30. Phosphofructokinase, EC 2.7.1.56
   ATP + D-Tagatose 6-phosphate -> ADP + H+ + D-Tagatose 1,6-biphosphate  (cytosol)
   Genes: WP_007000952.1 or WP_007001561.1 or WP_040316914.1

31. Tagatose-bisphosphate aldolase, EC 4.1.2.40
   D-Tagatose 1,6-biphosphate <-> Dihydroxyacetone phosphate + Glyceraldehyde 3-phosphate  (cytosol)

32. Glucuronate isomerase (D-glucuronate), EC 5.3.1.12
   D-Glucuronate <-> D-Fructuronate  (cytosol)
   Genes: WP_007001828.1

33. Mannonate oxidoreductase, EC 1.1.1.57
   D-Mannonate + NAD+ <-> D-Fructuronate + H+ + NADH  (cytosol)
   Genes: WP_007001768.1

34. Ketoinositol reductase
   Myo-Inositol + NADP+ <-> H+ + NADPH + 2-Inosose  (cytosol)

35. B-galactosidase, EC 3.2.1.23
   H2O + Lactose -> D-Galactose + D-Glucose  (cytosol)
   Genes: WP_007000878.1

36. Galactokinase, EC 2.7.1.6
   ATP + D-Galactose <-> ADP + Alpha-D-Galactose 1-phosphate + H+  (cytosol)
   Genes: WP_007000871.1

37. Lacaldehyde reductase (S-propane-1,2-diol forming), EC 1.1.1.77
   H+ + L-Lactaldehyde + NADH <-> (S)-Propane-1,2-diol + NAD+  (cytosol)
   Genes: WP_007000313.1

38. Methylmalonyl-CoA decarboxylase, EC 4.1.1.9
   H+ + (S)-Methylmalonyl-CoA -> CO2 + Propanoyl-CoA  (cytosol)

39. Pyruvate synthase
   2-Oxobutanoate + CoA + Ferredoxin (oxidized form 4:2) <-> CO2 + H+ + Propanoyl-CoA + Ferredoxin (reduced form 4:2)  (cytosol)

40. Phosphate acetyltransferase, EC 2.3.1.8
   Phosphate + Propanoyl-CoA -> CoA + Propanoyl phosphate  (cytosol)
   Genes: WP_081586580.1

41. Propionate kinase, EC 2.7.2.15
   ADP + Propanoyl phosphate <-> ATP + Propionate (n-C3:0)  (cytosol)
   Genes: WP_007001543.1

42. Acetate-CoA ligase (ADP-forming), EC 6.2.1.13
   ATP + CoA + Propionate (n-C3:0) -> ADP + Phosphate + Propanoyl-CoA  (cytosol)

43. D-mannonate hydrolyase, EC 4.2.1.8
   D-Mannonate -> 2-Dehydro-3-deoxy-D-gluconate + H2O  (cytosol)
   Genes: WP_007001769.1

44. 2-dehydro-3-deoxygluconokinase, EC 2.7.1.45
   2-Dehydro-3-deoxy-D-gluconate + ATP -> 2-Dehydro-3-deoxy-D-gluconate 6-phosphate + ADP + H+  (cytosol)
   Genes: WP_007001771.1

45. 2-Oxobutanoate formate lyase, EC 2.3.1.54
   2-Oxobutanoate + CoA -> Formate + Propanoyl-CoA  (cytosol)
   Genes: WP_007001546.1 or (WP_007001546.1 and WP_007001548.1)

46. Phosphoglycolate phosphatase, EC 3.1.3.18
   2-Phosphoglycolate + H2O -> Glycolate + Phosphate  (cytosol)
   Genes: WP_007000309.1

47. Glycolate oxidase
   Glycolate + Ubiquinone-8 -> Glyoxylate + Ubiquinol-8  (cytosol)
   Genes: WP_007001366.1

48. Glycolate oxidase
   Glycolate + Menaquinone 8 -> Glyoxylate + Menaquinol 8  (cytosol)
   Genes: WP_007001366.1

49. Glycolate oxidase
   2-Demethylmenaquinone 8 + Glycolate -> 2-Demethylmenaquinol 8 + Glyoxylate  (cytosol)
   Genes: WP_007001366.1

50. Phosphomannomutase, EC 5.4.2.8
   D-Mannose 1-phosphate <-> D-Mannose 6-phosphate  (cytosol)
   Genes: WP_007001513.1

51. Mannose 6-phosphate phosphatase
   H2O + D-Mannose 6-phosphate -> D-Mannose + Phosphate  (cytosol)
   Genes: WP_007001295.1 or WP_007001900.1

52. Hexokinase (D-mannose:ATP), EC 2.7.1.7
   ATP + D-Mannose -> ADP + H+ + D-Mannose 6-phosphate  (cytosol)

53. Sucrose hydrolyzing enzyme, EC 3.2.1.48
   H2O + Sucrose -> D-Fructose + D-Glucose  (cytosol)
   Genes: WP_007000488.1

54. Trehalose-6-phosphate hydrolase, EC 3.2.1.93
   H2O + Alpha,alpha'-Trehalose 6-phosphate -> D-Glucose 6-phosphate + D-Glucose  (cytosol)
   Genes: WP_007000584.1

55. UDPglucose 4-epimerase, EC 5.1.3.2
   UDPglucose <-> UDPgalactose  (cytosol)
   Genes: WP_007000869.1 or WP_007001422.1

56. Uridine hydrolase, EC 3.2.2.3
   H2O + Uridine -> D-Ribose + Uracil  (cytosol)
   Genes: WP_007001455.1

57. Xylose isomerase, EC 5.3.1.5
   D-Xylose <-> D-Xylulose  (cytosol)
   Genes: WP_007001116.1

58. Xylulokinase, EC 2.7.1.17
   ATP + D-Xylulose -> ADP + H+ + D-Xylulose 5-phosphate  (cytosol)
   Genes: WP_007001123.1

59. Amylomaltase (maltotriose), EC 2.4.1.25
   Maltose + Maltotriose -> D-Glucose + Maltotetraose  (cytosol)
   Genes: WP_007000493.1

60. Amylomaltase (maltotetraose), EC 2.4.1.25
   Maltose + Maltotetraose -> D-Glucose + Maltopentaose  (cytosol)
   Genes: WP_007000493.1

61. Amylomaltase (maltopentaose), EC 2.4.1.25
   Maltose + Maltopentaose -> D-Glucose + Maltohexaose  (cytosol)
   Genes: WP_007000493.1

62. Amylomaltase (maltohexaose), EC 2.4.1.25
   Maltose + Maltohexaose -> D-Glucose + Maltoheptaose  (cytosol)
   Genes: WP_007000493.1

63. Maltodextrin glucosidase (maltoheptaose), EC 3.2.1.20
   H2O + Maltoheptaose -> D-Glucose + Maltohexaose  (cytosol)
   Genes: WP_007000698.1

64. Maltodextrin glucosidase (maltohexaose), EC 3.2.1.20
   H2O + Maltohexaose -> D-Glucose + Maltopentaose  (cytosol)
   Genes: WP_007000698.1

65. Maltodextrin glucosidase (maltopentaose), EC 3.2.1.74
   H2O + Maltopentaose -> D-Glucose + Maltotetraose  (cytosol)
   Genes: WP_007000698.1

66. Maltodextrin glucosidase (maltotetraose)
   H2O + Maltotetraose -> D-Glucose + Maltotriose  (cytosol)
   Genes: WP_007000698.1

67. Maltodextrin glucosidase (maltotriose), EC 3.2.1.20
   H2O + Maltotriose -> D-Glucose + Maltose  (cytosol)
   Genes: WP_007000698.1

68. Maltose trehalose isomerase, EC 5.4.99.16
   Trehalose <-> Maltose  (cytosol)

69. Maltodextrin phosphorylase (maltopentaose), EC 2.4.1.1
   Maltopentaose + Phosphate <-> D-Glucose 1-phosphate + Maltotetraose  (cytosol)
   Genes: WP_007001050.1

70. Maltodextrin phosphorylase (maltohexaose), EC 2.4.1.1
   Maltohexaose + Phosphate <-> D-Glucose 1-phosphate + Maltopentaose  (cytosol)
   Genes: WP_007001050.1

71. Maltodextrin phosphorylase (maltoheptaose), EC 2.4.1.1
   Maltoheptaose + Phosphate <-> D-Glucose 1-phosphate + Maltohexaose  (cytosol)
   Genes: WP_007001050.1

72. Maltooligosyltrehalose synthase (maltohexaose)
   Maltohexaose -> Maltotetraosyltrehalose  (cytosol)

73. Maltooligosyltrehalose trehalohydrolase (maltotetraosyltrehalose)
   H2O + Maltotetraosyltrehalose -> Maltotetraose + Trehalose  (cytosol)
   Genes: WP_058120584.1

74. Maltooligosyltrehalose synthase (maltotetraose)
   Maltotetraose -> Maltosyltrehalose  (cytosol)

75. Maltooligosyltrehalose trehalohydrolase (maltosyltrehalose)
   H2O + Maltosyltrehalose -> Maltose + Trehalose  (cytosol)
   Genes: WP_058120584.1

76. Maltooligosyltrehalose synthase (maltopentaose)
   Maltopentaose -> Maltotriosyltrehalose  (cytosol)

77. Maltooligosyltrehalose trehalohydrolase (maltotriosyltrehalose)
   H2O + Maltotriosyltrehalose -> Maltotriose + Trehalose  (cytosol)
   Genes: WP_058120584.1

78. Maltooligosyltrehalose synthase (maltoheptaose)
   Maltoheptaose -> Maltopentaosyltrehalose  (cytosol)

79. Maltooligosyltrehalose trehalohydrolase (maltopentaosyltrehalose)
   H2O + Maltopentaosyltrehalose -> Maltopentaose + Trehalose  (cytosol)
   Genes: WP_058120584.1